L-phenylalanine biosynthesis in Serratia oryzae

Class: Amino-acid biosynthesis. Proteins placed by automatic annotation (unreviewed entries).

Sub-pathway: phenylpyruvate from prephenate
Step 1 of 1: prephenate dehydratase (EC 4.2.1.51); chorismate mutase (EC 5.4.99.5). Genes: BMI79_16595 (A0A1S8CG10)
  prephenate + H(+) = 3-phenylpyruvate + CO2 + H2O [RHEA:21648]
  chorismate = prephenate [RHEA:13897]
